Regulon: ORGLA03G0387300 targets (part 13 of 14)
Species: Oryza glaberrima
Database: PlantRegMap

Genes with the motif in their promoter, continued:
ORGLA01G0054300, EPlOGLG00000040406, ORGLA11G0159200, ORGLA09G0055700, EPlOGLG00000034387, ORGLA03G0413300, ORGLA04G0073100, EPlOGLG00000026043, ORGLA06G0296800, ORGLA03G0045900, EPlOGLG00000025427, ORGLA01G0310500, ORGLA03G0284400, ORGLA09G0000400, ORGLA03G0283800, ORGLA01G0148000, ORGLA08G0036900, ORGLA08G0148600, ORGLA09G0157900, ORGLA01G0156200, ORGLA01G0376700, ORGLA03G0322000, ORGLA10G0138400, ORGLA03G0231500, ORGLA05G0179000,
ORGLA02G0022500, ORGLA03G0414500, ORGLA03G0014300, ORGLA07G0188200, EPlOGLG00000035950, ORGLA08G0105200, ORGLA02G0114300, ORGLA01G0228800, ORGLA10G0133200, ORGLA05G0239400, ORGLA08G0128900, ORGLA03G0237000, EPlOGLG00000024253, EPlOGLG00000014926, ORGLA07G0176700, ORGLA07G0003200, ORGLA04G0262600, ORGLA01G0267300, ORGLA09G0006600, EPlOGLG00000001173, ORGLA03G0064100, ORGLA12G0062900, ORGLA03G0185000, EPlOGLG00000030232, ORGLA06G0235000,
ORGLA06G0247400, EPlOGLG00000004111, ORGLA11G0012700, ORGLA03G0162100, ORGLA04G0019700, ORGLA04G0100900, EPlOGLG00000040109, ORGLA03G0362700, ORGLA04G0092300, ORGLA03G0117700, EPlOGLG00000019998, ORGLA02G0097300, EPlOGLG00000028971, ORGLA03G0026700, ORGLA09G0157300, ORGLA09G0150200, ORGLA03G0034200, ORGLA09G0033600, ORGLA08G0132700, ORGLA01G0021800, ORGLA02G0307600, ORGLA12G0182800, EPlOGLG00000001561, ORGLA11G0047300, EPlOGLG00000007820,
ORGLA08G0200200, ORGLA01G0000800, ORGLA01G0260600, ORGLA10G0132200, ORGLA06G0071000, ORGLA05G0069700, ORGLA03G0285000, ORGLA03G0143000, ORGLA07G0154700, ORGLA10G0130100, ORGLA03G0220100, EPlOGLG00000015006, EPlOGLG00000034117, ORGLA01G0364000, EPlOGLG00000021113, EPlOGLG00000029465, ORGLA07G0114200, ORGLA05G0184700, ORGLA07G0157600, ORGLA03G0157900, ORGLA09G0034200, ORGLA03G0380300, EPlOGLG00000029753, ORGLA02G0041800, ORGLA01G0039500,
EPlOGLG00000001836, EPlOGLG00000001866, ORGLA03G0083400, ORGLA01G0121100, ORGLA03G0027000, EPlOGLG00000021154, ORGLA05G0057500, ORGLA02G0325600, EPlOGLG00000036454, ORGLA04G0112600, ORGLA10G0024500, ORGLA01G0076900, ORGLA03G0392500, ORGLA12G0090500, ORGLA12G0155700, EPlOGLG00000013423, ORGLA02G0053900, ORGLA06G0140700, ORGLA04G0079200, EPlOGLG00000001217, ORGLA05G0233800, ORGLA07G0105100, ORGLA02G0061300, ORGLA12G0166800, ORGLA01G0051800,
EPlOGLG00000031033, ORGLA10G0090200, ORGLA08G0079700, ORGLA03G0148900, ORGLA11G0152700, ORGLA12G0142200, EPlOGLG00000023527, ORGLA05G0087100, ORGLA01G0157400, ORGLA11G0115100, EPlOGLG00000033575, ORGLA06G0255600, EPlOGLG00000016163, ORGLA01G0207700, ORGLA02G0055600, ORGLA08G0076600, ORGLA06G0134900, ORGLA11G0083500, ORGLA07G0257000, ORGLA05G0022300, EPlOGLG00000008720, ORGLA08G0138400, ORGLA02G0045600, ORGLA01G0068800, ORGLA03G0091400,
EPlOGLG00000038657, ORGLA12G0069300, ORGLA08G0219000, ORGLA04G0124100, ORGLA06G0110300, EPlOGLG00000033612, ORGLA03G0033300, ORGLA08G0162200, ORGLA03G0234200, ORGLA03G0023000, ORGLA02G0050200, EPlOGLG00000001907, EPlOGLG00000019976, ORGLA09G0034600, ORGLA05G0000200, EPlOGLG00000002109, ORGLA11G0051400, ORGLA02G0058200, ORGLA02G0284700, ORGLA01G0249600, ORGLA08G0227000, ORGLA01G0054900, ORGLA05G0048700, ORGLA02G0210100, ORGLA04G0094600,
ORGLA11G0073500, ORGLA05G0230600, ORGLA02G0334100, EPlOGLG00000033659, ORGLA04G0218900, ORGLA03G0017900, ORGLA04G0059900, ORGLA05G0188300, ORGLA01G0025900, ORGLA01G0181600, ORGLA01G0379700, ORGLA03G0391900, ORGLA05G0221700, ORGLA03G0238200, ORGLA01G0140100, ORGLA01G0267100, ORGLA07G0144700, ORGLA04G0095500, ORGLA05G0061000, EPlOGLG00000020791, ORGLA05G0067600, ORGLA08G0164300, ORGLA02G0018500, ORGLA01G0262600, ORGLA01G0211500,
ORGLA07G0155000, ORGLA03G0098300, ORGLA08G0075500, ORGLA02G0296800, ORGLA03G0165500, ORGLA02G0232800, ORGLA04G0007000, ORGLA05G0010900, ORGLA01G0142300, ORGLA03G0289000, EPlOGLG00000012260, EPlOGLG00000018567, EPlOGLG00000038101, ORGLA05G0175200, ORGLA03G0376100, ORGLA07G0267100, EPlOGLG00000001821, ORGLA03G0279300, ORGLA02G0009700, ORGLA12G0047500, EPlOGLG00000015990, EPlOGLG00000004550, ORGLA10G0008600, EPlOGLG00000016565, ORGLA06G0067800,
ORGLA04G0046600, ORGLA10G0144000, ORGLA02G0351900, ORGLA09G0064500, ORGLA01G0398500, ORGLA08G0057900, ORGLA09G0012700, ORGLA07G0179900, ORGLA02G0323900, EPlOGLG00000030452, EPlOGLG00000017970, ORGLA07G0213400, ORGLA02G0332300, ORGLA07G0213600, ORGLA03G0365900, ORGLA09G0027900, ORGLA11G0069400, ORGLA04G0122600, EPlOGLG00000015007, ORGLA03G0202000, ORGLA02G0322300, ORGLA04G0012700, EPlOGLG00000022556, EPlOGLG00000033860, ORGLA07G0163400,
ORGLA02G0067300, ORGLA03G0213100, ORGLA07G0020800, ORGLA06G0102800, EPlOGLG00000039646, ORGLA04G0106800, ORGLA09G0028300, EPlOGLG00000003102, ORGLA02G0187500, ORGLA06G0148800, EPlOGLG00000000831, ORGLA08G0049900, EPlOGLG00000036935, EPlOGLG00000001460, ORGLA02G0297300, ORGLA04G0001500, EPlOGLG00000027780, EPlOGLG00000001591, ORGLA04G0152300, ORGLA12G0201000, ORGLA12G0057600, EPlOGLG00000015591, ORGLA02G0247600, ORGLA03G0184900, EPlOGLG00000036426,
ORGLA01G0378300, ORGLA07G0191300, EPlOGLG00000031809, ORGLA01G0076000, ORGLA02G0334200, EPlOGLG00000006252, ORGLA06G0212700, ORGLA04G0138900, EPlOGLG00000024501, ORGLA05G0213300, ORGLA08G0039400, ORGLA08G0064300, ORGLA06G0175900, ORGLA06G0278900, ORGLA02G0004100, ORGLA02G0138500, ORGLA04G0091000, ORGLA03G0000900, EPlOGLG00000001994, EPlOGLG00000016804, ORGLA01G0085100, EPlOGLG00000020548, EPlOGLG00000034083, ORGLA04G0249100, ORGLA04G0197000,
ORGLA01G0284700, EPlOGLG00000023739, ORGLA01G0101300, ORGLA03G0251000, EPlOGLG00000037468, ORGLA01G0012000, ORGLA01G0259500, ORGLA02G0203200, ORGLA05G0105000, ORGLA07G0182000, ORGLA01G0019100, ORGLA06G0003000, ORGLA03G0336700, ORGLA07G0044100, ORGLA02G0324200, ORGLA09G0131300, ORGLA05G0218500, ORGLA07G0229300, ORGLA12G0136400, EPlOGLG00000014442, EPlOGLG00000006142, ORGLA06G0221800, ORGLA05G0068700, ORGLA12G0204900, ORGLA11G0076700,
ORGLA09G0039700, ORGLA02G0267100, ORGLA08G0229500, ORGLA04G0119900, ORGLA02G0170300, ORGLA11G0117800, ORGLA04G0224600, ORGLA01G0174500, ORGLA01G0051300, ORGLA06G0022300, ORGLA07G0093700, ORGLA07G0101200, ORGLA10G0068700, ORGLA01G0292000, EPlOGLG00000019538, ORGLA05G0180300, EPlOGLG00000002570, ORGLA12G0047100, EPlOGLG00000003623, ORGLA06G0249800, ORGLA04G0112400, ORGLA06G0167200, ORGLA01G0081900, ORGLA06G0045700, ORGLA06G0135300,
ORGLA03G0355200, ORGLA12G0117100, ORGLA09G0139000, ORGLA11G0220100, ORGLA06G0177400, ORGLA03G0261400, ORGLA04G0154800, ORGLA01G0286400, ORGLA07G0247300, ORGLA03G0085000, ORGLA08G0080100, ORGLA02G0055000, EPlOGLG00000027078, EPlOGLG00000027219, ORGLA05G0208300, ORGLA05G0114400, ORGLA05G0238900, EPlOGLG00000017703, ORGLA04G0004200, ORGLA05G0225300, ORGLA09G0157600, ORGLA06G0008200, ORGLA05G0050500, ORGLA06G0076800, ORGLA03G0404700,
ORGLA05G0219100, ORGLA08G0218700, ORGLA03G0334800, ORGLA01G0411700, ORGLA08G0100400, ORGLA02G0306900, EPlOGLG00000015282, ORGLA08G0026000, ORGLA02G0024100, ORGLA03G0312400, EPlOGLG00000034320, ORGLA07G0079800, ORGLA08G0045200, ORGLA04G0069200, ORGLA03G0062700, ORGLA08G0202200, ORGLA03G0348300, ORGLA01G0162100, EPlOGLG00000029832, EPlOGLG00000024283, ORGLA05G0183700, ORGLA06G0289000, ORGLA07G0177000, ORGLA12G0059600, ORGLA12G0200900,
ORGLA03G0202600, ORGLA03G0298300, ORGLA06G0036900, ORGLA02G0287300, EPlOGLG00000004952, ORGLA08G0096000, ORGLA02G0077700, EPlOGLG00000017979, ORGLA11G0141200, ORGLA02G0297200, ORGLA03G0097400, ORGLA08G0096600, ORGLA07G0161800, ORGLA02G0277300, ORGLA06G0000500, ORGLA11G0150900, ORGLA01G0379600, ORGLA03G0339200, ORGLA12G0049700, ORGLA10G0073100, ORGLA01G0032500, EPlOGLG00000022195, ORGLA05G0011100, ORGLA07G0182600, EPlOGLG00000001369,
EPlOGLG00000004582, ORGLA04G0025600, ORGLA05G0186400, EPlOGLG00000029466, ORGLA04G0197700, ORGLA03G0297000, EPlOGLG00000022616, EPlOGLG00000016485, ORGLA06G0094300, ORGLA01G0047800, ORGLA03G0046800, ORGLA03G0180900, EPlOGLG00000035088, EPlOGLG00000008125, ORGLA07G0064800, ORGLA12G0113600, ORGLA03G0349700, ORGLA02G0283500, ORGLA08G0218400, ORGLA05G0216000, EPlOGLG00000005410, ORGLA06G0110500, ORGLA05G0111900, EPlOGLG00000037613, EPlOGLG00000022019,
ORGLA01G0390600, ORGLA05G0073300, ORGLA07G0076700, ORGLA03G0107200, EPlOGLG00000023920, ORGLA04G0271400, ORGLA08G0135800, ORGLA02G0328300, ORGLA03G0313000, ORGLA06G0023000, ORGLA02G0028700, ORGLA05G0099900, EPlOGLG00000038171, ORGLA08G0031300, ORGLA11G0004900, EPlOGLG00000001391, EPlOGLG00000023730, ORGLA12G0203000, ORGLA03G0366000, ORGLA02G0071100, ORGLA05G0118700, ORGLA10G0092100, ORGLA02G0200000, ORGLA03G0318600, ORGLA06G0037500,
ORGLA12G0195800, EPlOGLG00000034911, ORGLA01G0246200, ORGLA11G0161700, ORGLA11G0167700, ORGLA04G0108400, ORGLA02G0273400, ORGLA05G0169400, ORGLA01G0153600, ORGLA04G0008200, ORGLA09G0144100, EPlOGLG00000018615, ORGLA10G0009000, ORGLA03G0314700, EPlOGLG00000003607, ORGLA09G0115700, EPlOGLG00000001848, ORGLA01G0313800, ORGLA02G0001700, ORGLA06G0091400, ORGLA03G0308100, ORGLA05G0170100, ORGLA05G0071000, ORGLA10G0116600, ORGLA12G0153600,
ORGLA11G0068800, ORGLA02G0172200, ORGLA02G0341000, ORGLA04G0130900, ORGLA02G0058400, ORGLA02G0001100, ORGLA01G0062400, ORGLA11G0045600, EPlOGLG00000034560, EPlOGLG00000036809, EPlOGLG00000027028, ORGLA01G0362700, ORGLA07G0120600, ORGLA05G0023800, ORGLA08G0052700, EPlOGLG00000032320, ORGLA02G0125200, ORGLA02G0039900, EPlOGLG00000024654, ORGLA03G0119200, ORGLA09G0023300, EPlOGLG00000038362, ORGLA08G0134300, ORGLA10G0145900, EPlOGLG00000003730,
ORGLA11G0050700, ORGLA06G0024400, ORGLA01G0207600, EPlOGLG00000002201, ORGLA10G0125700, ORGLA04G0254100, ORGLA01G0136200, ORGLA04G0229200, ORGLA07G0085900, EPlOGLG00000013402, ORGLA06G0250500, ORGLA05G0174300, ORGLA03G0341900, ORGLA01G0090800, ORGLA03G0005000, ORGLA11G0123900, EPlOGLG00000001799, ORGLA01G0101000, ORGLA08G0231900, ORGLA12G0179700, ORGLA08G0024500, ORGLA04G0005000, EPlOGLG00000032673, ORGLA01G0046800, ORGLA02G0218000,
ORGLA04G0147400, ORGLA06G0212400, EPlOGLG00000002004, EPlOGLG00000000807, ORGLA03G0114900, ORGLA11G0073300, ORGLA08G0149200, ORGLA04G0110500, EPlOGLG00000019625, ORGLA07G0041100, ORGLA04G0204600, ORGLA02G0257300, ORGLA11G0049000, ORGLA03G0038000, ORGLA05G0064900, ORGLA03G0201100, EPlOGLG00000019372, ORGLA01G0149000, ORGLA03G0304600, EPlOGLG00000036887, ORGLA01G0254400, ORGLA02G0300600, ORGLA07G0196700, EPlOGLG00000002013, EPlOGLG00000023430,
ORGLA04G0205600, ORGLA05G0037500, ORGLA07G0072500, EPlOGLG00000035921, ORGLA08G0165600, ORGLA08G0113500, ORGLA06G0179500, ORGLA11G0040600, EPlOGLG00000032553, EPlOGLG00000033432, ORGLA06G0213800, ORGLA08G0156800, ORGLA04G0182800, ORGLA01G0045600, ORGLA12G0198400, ORGLA03G0325000, EPlOGLG00000038328, ORGLA01G0200500, ORGLA01G0343100, EPlOGLG00000035345, EPlOGLG00000007098, ORGLA01G0136400, EPlOGLG00000018643, EPlOGLG00000024619, ORGLA08G0165400,
ORGLA09G0020500, ORGLA10G0136300, ORGLA04G0108900, ORGLA07G0042500, EPlOGLG00000011738, ORGLA12G0127200, ORGLA02G0060000, ORGLA01G0261500, ORGLA05G0153600, ORGLA08G0218500, EPlOGLG00000001803, ORGLA05G0179700, ORGLA03G0209100, EPlOGLG00000012850, EPlOGLG00000039958, ORGLA04G0137000, ORGLA04G0048700, ORGLA05G0126100, ORGLA04G0097800, ORGLA07G0156700, EPlOGLG00000001668, ORGLA10G0057400, EPlOGLG00000031684, EPlOGLG00000019458, ORGLA07G0256800,
EPlOGLG00000033784, ORGLA02G0360300, ORGLA06G0133200, ORGLA09G0176400, ORGLA05G0161400, EPlOGLG00000007245, ORGLA08G0109100, ORGLA03G0113100, ORGLA09G0055800, ORGLA01G0194200, ORGLA08G0012200, ORGLA03G0382500, ORGLA12G0123300, EPlOGLG00000020033, EPlOGLG00000025340, ORGLA04G0144200, ORGLA01G0143400, ORGLA01G0108100, ORGLA04G0254800, EPlOGLG00000035860, ORGLA10G0030100, EPlOGLG00000022668, ORGLA09G0107700, ORGLA11G0011000, EPlOGLG00000014618,
ORGLA01G0330400, ORGLA03G0247500, ORGLA10G0131700, ORGLA01G0058800, ORGLA12G0103100, ORGLA08G0202100, ORGLA02G0309700, ORGLA04G0112100, ORGLA08G0076300, EPlOGLG00000030806, ORGLA10G0129700, EPlOGLG00000033807, ORGLA04G0040200, EPlOGLG00000018797, ORGLA03G0006800, ORGLA08G0176400, ORGLA01G0221700, ORGLA02G0325200, ORGLA01G0322300, ORGLA05G0216100, ORGLA10G0138500, ORGLA06G0059100, EPlOGLG00000004066, ORGLA02G0085400, EPlOGLG00000019072,
ORGLA01G0007100, EPlOGLG00000035935, EPlOGLG00000005102, ORGLA06G0076500, ORGLA01G0340500, EPlOGLG00000030540, EPlOGLG00000030231, ORGLA09G0004400, ORGLA02G0064800, ORGLA12G0118600, ORGLA07G0171900, ORGLA09G0138400, ORGLA02G0293700, ORGLA01G0396700, EPlOGLG00000030454, EPlOGLG00000040486, ORGLA01G0032400, ORGLA03G0263100, ORGLA09G0068300, ORGLA02G0360900, ORGLA08G0073000, EPlOGLG00000021579, EPlOGLG00000006026, ORGLA01G0251500, ORGLA01G0088900,
ORGLA01G0182000, ORGLA10G0097100, ORGLA04G0259600, EPlOGLG00000016672, ORGLA01G0298100, ORGLA07G0164500, ORGLA11G0081200, ORGLA02G0029500, ORGLA11G0215900, EPlOGLG00000036318, ORGLA07G0181900, ORGLA08G0114900, ORGLA06G0085500, ORGLA10G0065000, ORGLA07G0181800, ORGLA03G0392900, ORGLA11G0052000, ORGLA06G0232500, EPlOGLG00000020648, EPlOGLG00000032155, ORGLA08G0029800, EPlOGLG00000001887, ORGLA01G0071000, EPlOGLG00000034065, ORGLA09G0129600,
EPlOGLG00000014025, ORGLA07G0242300, EPlOGLG00000032445, ORGLA09G0154300, ORGLA07G0186000, EPlOGLG00000034492, EPlOGLG00000020258, ORGLA02G0037800, EPlOGLG00000025452, ORGLA02G0317200, ORGLA12G0032400, ORGLA03G0414300, ORGLA06G0044400, ORGLA03G0172500, ORGLA06G0152500, ORGLA06G0010700, EPlOGLG00000025421, ORGLA12G0033900, ORGLA04G0074800, ORGLA04G0153200, EPlOGLG00000024445, ORGLA03G0348400, ORGLA03G0229200, ORGLA01G0109500, EPlOGLG00000034573,
ORGLA09G0037000, ORGLA10G0000300, ORGLA12G0127700, ORGLA06G0083700, EPlOGLG00000003278, ORGLA10G0149300, ORGLA07G0221800, ORGLA01G0000500, ORGLA07G0044200, ORGLA03G0279100, ORGLA07G0233700, EPlOGLG00000025268, ORGLA07G0217500, ORGLA01G0160400, EPlOGLG00000001518, ORGLA05G0097300, ORGLA04G0077900, EPlOGLG00000019711, ORGLA01G0060000, ORGLA02G0230000, ORGLA02G0162300, ORGLA03G0265200, ORGLA12G0130800, ORGLA01G0263000, EPlOGLG00000028987,
ORGLA09G0056800, ORGLA03G0293500, ORGLA04G0037200, ORGLA02G0294100, ORGLA09G0078500, ORGLA01G0296100, ORGLA02G0278500, ORGLA08G0161600, ORGLA07G0144400, ORGLA06G0037200, ORGLA01G0075400, EPlOGLG00000003858, ORGLA08G0073100, ORGLA04G0199000, EPlOGLG00000025488, ORGLA07G0064400, ORGLA12G0128100, ORGLA01G0221400, ORGLA01G0262700, ORGLA01G0104900, ORGLA10G0035900, EPlOGLG00000029771, ORGLA07G0008300, ORGLA07G0080800, ORGLA02G0285500,
ORGLA02G0107800, ORGLA11G0045000, EPlOGLG00000027773, EPlOGLG00000021354, ORGLA03G0286800, ORGLA02G0265400, ORGLA03G0195500, ORGLA03G0402500, ORGLA05G0052100, ORGLA08G0030700, ORGLA01G0252900, EPlOGLG00000019559, EPlOGLG00000033632, ORGLA02G0202700, ORGLA03G0182300, ORGLA07G0231800, ORGLA01G0375100, ORGLA05G0006200, ORGLA10G0052600, ORGLA02G0260900, EPlOGLG00000040625, ORGLA05G0030500, ORGLA02G0176000, ORGLA08G0219600, ORGLA09G0075100,
EPlOGLG00000024386, ORGLA03G0191700, EPlOGLG00000015841, EPlOGLG00000004002, ORGLA02G0191900, ORGLA05G0016400, ORGLA04G0107200, ORGLA03G0276600, EPlOGLG00000025813, ORGLA08G0015700, ORGLA01G0007700, ORGLA07G0236600, ORGLA11G0167400, ORGLA03G0004300, ORGLA08G0109300, ORGLA04G0045500, ORGLA02G0131200, EPlOGLG00000033054, ORGLA01G0041100, ORGLA08G0037900, ORGLA07G0224000, ORGLA10G0081200, ORGLA02G0308700, ORGLA02G0199400, EPlOGLG00000030391,
ORGLA11G0010200, ORGLA01G0249100, EPlOGLG00000024089, ORGLA01G0295900, ORGLA07G0240500, ORGLA12G0049300, ORGLA03G0116900, EPlOGLG00000024614, ORGLA03G0329600, ORGLA01G0348700, EPlOGLG00000020156, ORGLA12G0002900, EPlOGLG00000018226, EPlOGLG00000019980, ORGLA02G0029200, ORGLA04G0006900, ORGLA01G0376000, ORGLA06G0154800, ORGLA03G0126100, ORGLA09G0144300, ORGLA10G0097700, ORGLA02G0065100, ORGLA05G0034700, ORGLA02G0272100, ORGLA06G0214800,
ORGLA06G0054200, ORGLA04G0133500, ORGLA11G0034800, ORGLA01G0353700, ORGLA03G0268500, ORGLA10G0084400, ORGLA05G0140700, ORGLA11G0212800, ORGLA09G0006800, EPlOGLG00000004765, ORGLA06G0150700, ORGLA12G0201400, ORGLA11G0001100, ORGLA02G0094300, ORGLA08G0041400, ORGLA05G0106800, EPlOGLG00000033570, ORGLA08G0001500, ORGLA02G0246000, EPlOGLG00000014993, ORGLA03G0110400, ORGLA04G0129800, ORGLA04G0044600, EPlOGLG00000029876, ORGLA06G0157500,
ORGLA06G0088200, ORGLA03G0052100, ORGLA02G0200800, EPlOGLG00000025602, ORGLA12G0105700, ORGLA11G0198800, ORGLA06G0064900, ORGLA12G0149700, ORGLA09G0112400, ORGLA11G0155900, ORGLA01G0259900, ORGLA07G0154200, EPlOGLG00000010075, ORGLA04G0237600, ORGLA06G0069800, ORGLA07G0105300, ORGLA01G0000900, ORGLA01G0174200, ORGLA01G0207200, ORGLA12G0133100, EPlOGLG00000040922, ORGLA03G0084800, ORGLA05G0094400, ORGLA06G0201200, ORGLA03G0159600,
ORGLA03G0046500, ORGLA04G0153900, EPlOGLG00000030528, ORGLA02G0019200, ORGLA06G0150600, ORGLA02G0011500, EPlOGLG00000030819, ORGLA09G0118800, ORGLA09G0057500, ORGLA07G0068900, ORGLA02G0098700, ORGLA01G0316500, ORGLA02G0298900, ORGLA05G0149100, ORGLA03G0333200, ORGLA07G0005700, ORGLA09G0116000, ORGLA09G0172400, ORGLA08G0210400, EPlOGLG00000008074, ORGLA10G0103600, EPlOGLG00000012828, ORGLA09G0148000, ORGLA07G0067300, ORGLA01G0230100,
ORGLA03G0176600, ORGLA08G0117200, ORGLA06G0007600, ORGLA07G0063100, EPlOGLG00000006085, ORGLA04G0098700, ORGLA10G0082200, EPlOGLG00000013324, ORGLA10G0152100, ORGLA03G0112800, ORGLA05G0166000, ORGLA01G0348500, ORGLA05G0045100, ORGLA02G0034100, ORGLA06G0077000, EPlOGLG00000002313, EPlOGLG00000001218, ORGLA05G0193100, ORGLA06G0183300, ORGLA05G0146800, EPlOGLG00000034239, ORGLA02G0124400, EPlOGLG00000015930, EPlOGLG00000014519, EPlOGLG00000039760,
ORGLA10G0023800, ORGLA03G0342300, ORGLA04G0039900, ORGLA02G0015600, ORGLA02G0251200, ORGLA06G0032700, ORGLA02G0203500, ORGLA10G0085800, ORGLA08G0161800, ORGLA01G0323900, ORGLA05G0000300, ORGLA03G0389300, EPlOGLG00000003064, ORGLA03G0036600, ORGLA04G0091400, ORGLA02G0230800, ORGLA01G0393800, ORGLA01G0365500, EPlOGLG00000039335, ORGLA09G0138700, ORGLA11G0180100, EPlOGLG00000033199, ORGLA02G0089100, ORGLA09G0169900, ORGLA07G0196200,
ORGLA07G0103300, ORGLA09G0089400, ORGLA02G0227600, EPlOGLG00000001303, ORGLA03G0052600, ORGLA10G0037600, ORGLA09G0077500, ORGLA01G0037000, ORGLA08G0088600, ORGLA05G0035700, ORGLA01G0043900, ORGLA12G0099600, ORGLA02G0014400, ORGLA12G0067700, ORGLA10G0130300, ORGLA04G0224300, EPlOGLG00000036119, EPlOGLG00000020676, ORGLA09G0019600, ORGLA06G0009700, ORGLA12G0141200, EPlOGLG00000032229, ORGLA08G0083600, ORGLA08G0094400, ORGLA05G0067800,
ORGLA02G0016000, ORGLA04G0026500, EPlOGLG00000004546, EPlOGLG00000001753, EPlOGLG00000019898, ORGLA01G0161100, EPlOGLG00000026307, EPlOGLG00000004439, ORGLA08G0200700, EPlOGLG00000034079, EPlOGLG00000036247, EPlOGLG00000018241, ORGLA06G0079000, ORGLA02G0093400, ORGLA12G0084300, ORGLA08G0014300, EPlOGLG00000001920, ORGLA05G0023000, ORGLA12G0136700, ORGLA03G0209200, EPlOGLG00000037005, ORGLA10G0005300, ORGLA01G0223900, EPlOGLG00000028939, EPlOGLG00000014795,
ORGLA10G0014500, ORGLA08G0060900, EPlOGLG00000039521, ORGLA12G0149100, EPlOGLG00000030050, ORGLA02G0299900, ORGLA07G0088300, ORGLA03G0150100, ORGLA07G0227300, ORGLA04G0109500, ORGLA04G0134300, ORGLA01G0097200, ORGLA06G0193100, EPlOGLG00000029221, ORGLA12G0132300, EPlOGLG00000026269, ORGLA01G0193200, ORGLA04G0073300, ORGLA06G0038300, ORGLA02G0273700, EPlOGLG00000033928, EPlOGLG00000005159, EPlOGLG00000033771, EPlOGLG00000038172, ORGLA08G0158300,
EPlOGLG00000040425, ORGLA10G0099000, ORGLA08G0037800, EPlOGLG00000033566, ORGLA03G0301500, ORGLA11G0120200, ORGLA07G0010700, ORGLA10G0132800, ORGLA05G0120600, ORGLA04G0157600, ORGLA06G0169300, ORGLA03G0262400, EPlOGLG00000019797, ORGLA03G0123500, EPlOGLG00000015739, ORGLA11G0089100, EPlOGLG00000027147, ORGLA06G0109800, ORGLA10G0070600, ORGLA07G0069100, ORGLA01G0033600, ORGLA05G0142600, ORGLA07G0123700, ORGLA05G0126200, ORGLA07G0024800,
ORGLA07G0102000, ORGLA08G0144900, ORGLA07G0195600, ORGLA06G0199500, ORGLA07G0029200, ORGLA05G0007400, ORGLA07G0194600, ORGLA01G0069600, ORGLA02G0004500, EPlOGLG00000023743, ORGLA08G0021200, ORGLA11G0145000, ORGLA03G0179000, EPlOGLG00000014730, ORGLA11G0040500, ORGLA03G0268400, ORGLA05G0066200, ORGLA05G0115300, ORGLA12G0098300, ORGLA04G0201000, ORGLA01G0149100, EPlOGLG00000016021, EPlOGLG00000003513, ORGLA02G0014200, EPlOGLG00000026332,
ORGLA04G0270800, ORGLA09G0033900, ORGLA01G0210200, ORGLA02G0012400, ORGLA07G0170100, ORGLA02G0205200, ORGLA07G0258300, ORGLA11G0117200, ORGLA03G0037200, EPlOGLG00000010771, ORGLA05G0203900, ORGLA05G0187300, EPlOGLG00000037541, ORGLA01G0083800, ORGLA09G0148500, ORGLA02G0191400, ORGLA02G0209600, ORGLA01G0382300, ORGLA11G0177300, EPlOGLG00000032978, ORGLA06G0017600, ORGLA10G0165300, ORGLA06G0165900, ORGLA12G0169000, ORGLA08G0133200,
ORGLA03G0383600, EPlOGLG00000012031, ORGLA06G0018900, EPlOGLG00000026952, ORGLA11G0039600, ORGLA01G0352300, ORGLA12G0073900, ORGLA01G0332000, ORGLA03G0012600, ORGLA07G0134000, ORGLA05G0223300, ORGLA01G0246500, ORGLA01G0025000, EPlOGLG00000022274, EPlOGLG00000001249, EPlOGLG00000003149, EPlOGLG00000020011, EPlOGLG00000000947, ORGLA01G0114600, ORGLA02G0135700, ORGLA03G0401700, ORGLA06G0118400, ORGLA05G0021200, ORGLA10G0012600, EPlOGLG00000021144,
ORGLA12G0034700, ORGLA01G0202600, ORGLA06G0207900, EPlOGLG00000006928, ORGLA12G0008500, ORGLA01G0044100, ORGLA08G0229700, ORGLA03G0027100, ORGLA03G0123200, ORGLA01G0037100, EPlOGLG00000003974, ORGLA08G0182900, ORGLA10G0110200, ORGLA08G0101700, ORGLA02G0072200, EPlOGLG00000001856, ORGLA01G0345800, ORGLA10G0124900, ORGLA01G0305700, ORGLA12G0063200, ORGLA06G0127600, EPlOGLG00000019356, ORGLA02G0306000, ORGLA07G0168100, ORGLA03G0384800,
ORGLA03G0160100, ORGLA10G0033000, ORGLA11G0055100, ORGLA01G0080900, ORGLA07G0247700, EPlOGLG00000019242, ORGLA02G0066700, ORGLA09G0060500, ORGLA01G0171900, ORGLA07G0038200, EPlOGLG00000019572, ORGLA01G0218100, ORGLA04G0099300, EPlOGLG00000037656, ORGLA01G0194300, ORGLA01G0132200, ORGLA06G0183600, ORGLA12G0148900, ORGLA05G0213100, EPlOGLG00000027053, ORGLA08G0217200, ORGLA03G0073500, EPlOGLG00000028124, EPlOGLG00000006448, ORGLA01G0181300,
ORGLA12G0087100, ORGLA01G0362100, ORGLA10G0001400, ORGLA11G0159300, EPlOGLG00000038197, ORGLA01G0116800, ORGLA08G0071200, ORGLA03G0309500, ORGLA05G0042600, ORGLA01G0367700, ORGLA02G0263900, ORGLA06G0275900, ORGLA11G0168900, ORGLA09G0162800, ORGLA01G0228300, ORGLA01G0086000, ORGLA03G0217900, ORGLA06G0238700, ORGLA02G0128100, EPlOGLG00000037198, ORGLA03G0319500, ORGLA11G0013500, ORGLA01G0231000, ORGLA12G0000800, ORGLA02G0271700,
ORGLA03G0265300, ORGLA06G0205700, EPlOGLG00000038509, ORGLA01G0319100, EPlOGLG00000008063, ORGLA08G0056700, ORGLA08G0177900, ORGLA10G0138600, EPlOGLG00000005525, ORGLA09G0092400, ORGLA01G0277700, ORGLA09G0096300, ORGLA07G0089500, ORGLA03G0303500, ORGLA03G0406400, ORGLA07G0021600, ORGLA04G0214500, EPlOGLG00000032311, ORGLA11G0172600, ORGLA09G0063700, EPlOGLG00000024557, ORGLA03G0386200, ORGLA02G0119100, ORGLA02G0184100, EPlOGLG00000040607,
ORGLA08G0049700, ORGLA09G0070200, ORGLA02G0104500, ORGLA11G0011600, ORGLA03G0133900, ORGLA02G0065800, ORGLA02G0356800, ORGLA07G0035800, ORGLA02G0169600, EPlOGLG00000000827, EPlOGLG00000003148, ORGLA04G0042500, ORGLA03G0331500, ORGLA04G0128000, ORGLA03G0007600, ORGLA11G0219800, ORGLA07G0211100, ORGLA07G0142300, ORGLA08G0076700, ORGLA06G0138500, EPlOGLG00000001558, ORGLA02G0094500, ORGLA03G0239400, ORGLA06G0254000, ORGLA05G0169900,
EPlOGLG00000020248, ORGLA06G0069500, ORGLA05G0034000, EPlOGLG00000017380, ORGLA02G0121200, EPlOGLG00000021826, ORGLA02G0180300, EPlOGLG00000010453, ORGLA08G0167400, EPlOGLG00000009479, ORGLA06G0264700, ORGLA04G0107800, ORGLA02G0186500, ORGLA04G0118600, ORGLA03G0152600, ORGLA07G0048200, EPlOGLG00000014937, ORGLA02G0190200, EPlOGLG00000026308, ORGLA01G0401000, ORGLA12G0028100, EPlOGLG00000021324, ORGLA03G0037400, EPlOGLG00000008900, ORGLA03G0155600,
EPlOGLG00000030453, EPlOGLG00000019577, ORGLA03G0162800, ORGLA09G0006700, ORGLA02G0272800, EPlOGLG00000001897, ORGLA05G0218100, ORGLA06G0184500, ORGLA07G0164000, ORGLA07G0137900, ORGLA06G0164800, ORGLA03G0393700, ORGLA05G0212700, ORGLA02G0009300, ORGLA01G0397900, ORGLA03G0065400, EPlOGLG00000025266, ORGLA05G0099700, ORGLA08G0060600, ORGLA01G0099300, ORGLA09G0167300, ORGLA03G0378700, ORGLA08G0080400, ORGLA08G0021600, ORGLA02G0054900,
ORGLA05G0111300, ORGLA01G0235900, ORGLA01G0403000, ORGLA02G0109700, EPlOGLG00000025997, ORGLA02G0245200, ORGLA05G0191000, EPlOGLG00000032314, ORGLA01G0242600, ORGLA03G0091300, ORGLA07G0115600, EPlOGLG00000020273, ORGLA02G0314800, ORGLA02G0228900, ORGLA05G0220800, ORGLA08G0125400, ORGLA02G0246400, ORGLA05G0136400, ORGLA01G0051900, ORGLA03G0158200, ORGLA01G0309900, EPlOGLG00000033468, ORGLA06G0289300, ORGLA03G0150400, ORGLA07G0102400,
ORGLA03G0378500, EPlOGLG00000005368, ORGLA03G0305600, ORGLA03G0095100, ORGLA01G0048900, EPlOGLG00000009496, ORGLA03G0273700, ORGLA03G0170100, ORGLA01G0323000, ORGLA01G0307300, ORGLA02G0301600, ORGLA06G0286500, ORGLA11G0004300, EPlOGLG00000034785, ORGLA03G0268700, ORGLA01G0114500, ORGLA07G0037200, ORGLA09G0040500, ORGLA07G0223300, ORGLA01G0360900, ORGLA05G0031200, ORGLA05G0200000, ORGLA02G0352800, EPlOGLG00000008480, EPlOGLG00000040697,
ORGLA10G0030400, ORGLA02G0266600, EPlOGLG00000004625, ORGLA01G0136100, ORGLA05G0194700, ORGLA09G0088300, ORGLA02G0237200, EPlOGLG00000031275, EPlOGLG00000040063, ORGLA11G0066400, ORGLA05G0056500, ORGLA02G0293800, ORGLA03G0162000, EPlOGLG00000039963, ORGLA01G0189000, EPlOGLG00000001600, ORGLA01G0253500, ORGLA11G0053600, ORGLA01G0393700, ORGLA03G0298500, ORGLA01G0082000, ORGLA03G0370400, ORGLA07G0116300, ORGLA04G0077000, ORGLA01G0323100,
ORGLA02G0190400, ORGLA04G0155700, ORGLA06G0226400, EPlOGLG00000013061, ORGLA06G0095900, ORGLA07G0219200, EPlOGLG00000036319, ORGLA04G0080100, ORGLA03G0409000, EPlOGLG00000040813, ORGLA05G0142000, ORGLA07G0120900, ORGLA03G0268600, ORGLA03G0165400, ORGLA07G0172400, ORGLA07G0072100, ORGLA08G0090800, ORGLA07G0180300, ORGLA01G0004400, ORGLA02G0023400, ORGLA03G0012500, ORGLA06G0026200, ORGLA10G0077000, EPlOGLG00000035015, ORGLA05G0214300,
ORGLA05G0108100, ORGLA02G0202100, ORGLA05G0060300, EPlOGLG00000035867, ORGLA04G0155600, ORGLA03G0141400, EPlOGLG00000003861, ORGLA12G0037000, ORGLA01G0366800, ORGLA02G0084900, EPlOGLG00000020535, ORGLA04G0139500, ORGLA02G0114200, EPlOGLG00000012416, EPlOGLG00000041063, EPlOGLG00000041013, EPlOGLG00000032238, ORGLA07G0008500, ORGLA03G0325100, ORGLA08G0136600, ORGLA03G0183200, ORGLA02G0139000, ORGLA03G0260200, ORGLA08G0224200, ORGLA07G0107300
